Organism: Daphnia atkinsoni. Proteins placed by automatic annotation (unreviewed entries).

Sub-pathway: D-glyceraldehyde 3-phosphate and acetaldehyde from 2-deoxy-alpha-D-ribose 1-phosphate
Step 2 of 2: deoxyribose-phosphate aldolase (EC 4.1.2.4). Genes: EOG090X08W6 (A0A4Y7M1M2)
  2-deoxy-D-ribose 5-phosphate = D-glyceraldehyde 3-phosphate + acetaldehyde [RHEA:12821]

Pathway: 2-deoxy-D-ribose 1-phosphate degradation (carbohydrate degradation) in Daphnia atkinsoni.
